# Histidine metabolism - Saccharomycodes ludwigii
KEGG pathway slud00340
Organism: Saccharomycodes ludwigii (Eukaryotes > Fungi > Ascomycetes > Saccharomycetes)
The steps and any description are KEGG's general ones. This genome's genes are matched to them by orthology.
Class: Metabolism > Amino acid metabolism

## Histidine biosynthesis, PRPP => histidine (module M00026, complete in this genome)
Step 1: 5-Phospho-alpha-D-ribose 1-diphosphate <=> 1-(5-Phospho-D-ribosyl)-ATP. 1-(5-Phospho-D-ribosyl)-ATP + Diphosphate <=> ATP + 5-Phospho-alpha-D-ribose 1-diphosphate (R01071, EC 2.4.2.17). Catalysed by ATP phosphoribosyltransferase: SCDLUD_000357.
Step 2: 1-(5-Phospho-D-ribosyl)-ATP => Phosphoribosyl-AMP. 1-(5-Phospho-D-ribosyl)-ATP + H2O <=> Phosphoribosyl-AMP + Diphosphate (R04035, EC 3.6.1.31). Catalysed by phosphoribosyl-ATP pyrophosphohydrolase / phosphoribosyl-AMP cyclohydrolase / histidinol dehydrogenase: SCDLUD_003853.
Step 3: Phosphoribosyl-AMP => 5-(5-Phospho-D-ribosylaminoformimino)-1-(5-phosphoribosyl)-imidazole-4-carboxamide. Phosphoribosyl-AMP + H2O <=> 5-(5-Phospho-D-ribosylaminoformimino)-1-(5-phosphoribosyl)-imidazole-4-carboxamide (R04037, EC 3.5.4.19). Catalysed by phosphoribosyl-ATP pyrophosphohydrolase / phosphoribosyl-AMP cyclohydrolase / histidinol dehydrogenase: SCDLUD_003853.
Step 4: 5-(5-Phospho-D-ribosylaminoformimino)-1-(5-phosphoribosyl)-imidazole-4-carboxamide <=> N-(5'-Phospho-D-1'-ribulosylformimino)-5-amino-1-(5''-phospho-D-ribosyl)-4-imidazolecarboxamide (R04640, EC 5.3.1.16). Catalysed by phosphoribosylformimino-5-aminoimidazole carboxamide ribotide isomerase: SCDLUD_002460.
Step 5: N-(5'-Phospho-D-1'-ribulosylformimino)-5-amino-1-(5''-phospho-D-ribosyl)-4-imidazolecarboxamide => D-erythro-1-(Imidazol-4-yl)glycerol 3-phosphate. N-(5'-Phospho-D-1'-ribulosylformimino)-5-amino-1-(5''-phospho-D-ribosyl)-4-imidazolecarboxamide + L-Glutamine <=> D-erythro-1-(Imidazol-4-yl)glycerol 3-phosphate + 1-(5'-Phosphoribosyl)-5-amino-4-imidazolecarboxamide + L-Glutamate (R04558, EC 4.3.2.10). Catalysed by imidazole glycerol-phosphate synthase: SCDLUD_001046.
Step 6: D-erythro-1-(Imidazol-4-yl)glycerol 3-phosphate => 3-(Imidazol-4-yl)-2-oxopropyl phosphate. D-erythro-1-(Imidazol-4-yl)glycerol 3-phosphate <=> 3-(Imidazol-4-yl)-2-oxopropyl phosphate + H2O (R03457, EC 4.2.1.19). Catalysed by imidazoleglycerol-phosphate dehydratase: SCDLUD_002124.
Step 7: 3-(Imidazol-4-yl)-2-oxopropyl phosphate <=> L-Histidinol phosphate. L-Histidinol phosphate + 2-Oxoglutarate <=> 3-(Imidazol-4-yl)-2-oxopropyl phosphate + L-Glutamate (R03243, EC 2.6.1.9). Catalysed by histidinol-phosphate aminotransferase: SCDLUD_002791.
Step 8: L-Histidinol phosphate => L-Histidinol. L-Histidinol phosphate + H2O <=> L-Histidinol + Orthophosphate (R03013, EC 3.1.3.15). Catalysed by histidinol-phosphatase (PHP family): SCDLUD_003422.
Step 9: L-Histidinol => L-Histidinal. L-Histidinol + NAD+ <=> L-Histidinal + NADH + H+ (R03012, EC 1.1.1.23). Catalysed by phosphoribosyl-ATP pyrophosphohydrolase / phosphoribosyl-AMP cyclohydrolase / histidinol dehydrogenase: SCDLUD_003853.
Step 10: L-Histidinal => L-Histidine. L-Histidinal + H2O + NAD+ <=> L-Histidine + NADH + H+ (R01163, EC 1.1.1.23). Catalysed by phosphoribosyl-ATP pyrophosphohydrolase / phosphoribosyl-AMP cyclohydrolase / histidinol dehydrogenase: SCDLUD_003853.

## Further reactions
- S-(Hercyn-2-yl)-L-cysteine S-oxide => Ergothioneine. S-(Hercyn-2-yl)-L-cysteine S-oxide + Reduced acceptor <=> Ergothioneine + Pyruvate + Ammonia + Acceptor (R11023, EC 4.4.1.36). Catalysed by hercynylcysteine S-oxide lyase: SCDLUD_000446.
- Imidazole-4-acetaldehyde => Imidazole-4-acetate. Imidazole-4-acetaldehyde + NAD+ + H2O <=> Imidazole-4-acetate + NADH + H+ (R04065, EC 1.2.1.3). Catalysed by aldehyde dehydrogenase (NAD+): SCDLUD_000327, SCDLUD_002003, SCDLUD_002694, SCDLUD_002695, SCDLUD_002696, SCDLUD_003805, SCDLUD_004001, SCDLUD_004956.

## Modules complete in this genome
- Histidine biosynthesis, PRPP => histidine (M00026)
